A KEGG organism pathway
Organism: Rhodobacter capsulatus (Prokaryotes > Bacteria > Alphaproteobacteria > Rhodobacter)
Genes are placed on KEGG's reference pathway by orthology. The organism may not use every step.

Reactions
- Cyclohexane-1-carboxylate => trans-4-Hydroxycyclohexanecarboxylate. Cyclohexane-1-carboxylate + 2 Reduced ferredoxin + Oxygen + 2 H+ <=> trans-4-Hydroxycyclohexanecarboxylate + 2 Oxidized ferredoxin + H2O (R13327, EC 1.14.15.40). Catalysed by 3-phenylpropionate/trans-cinnamate dioxygenase ferredoxin reductase component: thcD (RCAP_rcc03412); ferredoxin, 2Fe-2S: fdx (RCAP_rcc02404).
- 2-Carboxy-2,5-dihydro-5-oxofuran-2-acetate <=> 2-Oxo-2,3-dihydrofuran-5-acetate. 2-Carboxy-2,5-dihydro-5-oxofuran-2-acetate <=> 2-Oxo-2,3-dihydrofuran-5-acetate + CO2 (R03470, EC 4.1.1.44). Catalysed by 4-carboxymuconolactone decarboxylase: pcaC (RCAP_rcc01532).
- 3-Hydroxypimeloyl-CoA => 3-Oxopimeloyl-CoA. 3-Hydroxypimeloyl-CoA + NAD+ <=> 3-Oxopimeloyl-CoA + NADH + H+ (R05305, EC 1.1.1.35). Catalysed by 3-hydroxyacyl-CoA dehydrogenase / enoyl-CoA hydratase / 3-hydroxybutyryl-CoA epimerase: fadB (RCAP_rcc00520); 3-hydroxyacyl-CoA dehydrogenase: fadJ (RCAP_rcc02589).
- Glutaryl-CoA => Crotonoyl-CoA. Glutaryl-CoA + Electron-transferring flavoprotein <=> Crotonoyl-CoA + Reduced electron-transferring flavoprotein + CO2 (R02488, EC 1.3.8.6). Catalysed by glutaryl-CoA dehydrogenase: gcdH (RCAP_rcc00024).
- Crotonoyl-CoA => (S)-3-Hydroxybutanoyl-CoA. (S)-3-Hydroxybutanoyl-CoA <=> Crotonoyl-CoA + H2O (R03026, EC 4.2.1.17). Catalysed by 3-hydroxyacyl-CoA dehydrogenase / enoyl-CoA hydratase / 3-hydroxybutyryl-CoA epimerase: fadB.
- (S)-3-Hydroxybutanoyl-CoA => Acetoacetyl-CoA. (S)-3-Hydroxybutanoyl-CoA + NADP+ <=> Acetoacetyl-CoA + NADPH + H+ (R01976, EC 1.1.1.157). Catalysed by 3-hydroxybutyryl-CoA dehydrogenase: hbdA (RCAP_rcc00141).
- Acetoacetyl-CoA => Acetyl-CoA. 2 Acetyl-CoA <=> CoA + Acetoacetyl-CoA (R00238, EC 2.3.1.9). Catalysed by acetyl-CoA C-acetyltransferase: fadA (RCAP_rcc00518), atoB1 (RCAP_rcc02992), atoB2 (RCAP_rcc03178), atoB3 (RCAP_rcc03449).
- Glutaconyl-1-CoA => Crotonoyl-CoA. Glutaconyl-1-CoA <=> Crotonoyl-CoA + CO2 (R03028, EC 1.3.8.6, 7.2.4.5). Catalysed by carboxybiotin decarboxylase: oadB (RCAP_rcp00132).

This pathway is Benzoate degradation - Rhodobacter capsulatus.
KEGG pathway rcp00362
Class: Metabolism > Xenobiotics biodegradation and metabolism
